Tyrosine, Tryptophan, and Phenylalanine Metabolism in Mycoplasma agalactiae PG2
Subsystem of EMBL GEMs Mycoplasma agalactiae PG2, a genome-scale metabolic model of Mycoplasma agalactiae PG2. It holds 3 reactions and 1 gene.
The model file names no subsystems; reactions are grouped by the subsystem or pathway that their identifiers have in BiGG, VMH, KEGG or MetaCyc, so a group may be only a fragment of its pathway.

- Nicotinamide adenine dinucleotide + Quinate <=> 3-Dehydroquinate + 2 H+ + Nicotinamide adenine dinucleotide - reduced in the cytosol. Quinate dehydrogenase (EC 1.1.1.282), no gene assigned.
- 3-Dehydroquinate => 3-Dehydroshikimate + H2O in the cytosol. 3-dehydroquinate dehydratase, irreversible (EC 4.2.1.10), encoded by eno.
- 3-Dehydroshikimate + H+ + Nicotinamide adenine dinucleotide phosphate - reduced <=> Nicotinamide adenine dinucleotide phosphate + Shikimate in the cytosol. Shikimate dehydrogenase (EC 1.1.1.282), no gene assigned.